One subsystem of Haecon_GEMv03_fromWorm (haecon-GEM), a genome-scale metabolic model of Haemonchus contortus: 122 reactions and 206 genes.

1. cocaine benzoylhydrolase, EC 3.1.1.1, 3.1.1.84, 3.1.1.56
   cocaine + H2O => benzoate + ecgonine-methyl ester + H+  (cytosol)
   Genes: V3C99_002470 or V3C99_002471 or V3C99_016000 or V3C99_019182

2. MAR01404
   8-peroxy-docosahexaenoate + H+ <=> DHA + O2-  (cytosol)
   Evidence: PMID 10694406

3. MAR01403
   7-peroxy-docosahexaenoate + H+ <=> DHA + O2-  (cytosol)
   Evidence: PMID 10694406

4. MAR01405
   DHA + O2- => 10-peroxy-docosahexaenoate + H+  (cytosol)
   Evidence: PMID 10694406

5. MAR01415
   10-peroxy-docosahexaenoate + ascorbate + O2 => 14-hydroperoxy-H4-neuroprostane + monodehydroascorbate  (cytosol)
   Evidence: PMID 12088281, 10694406

6. MAR01428
   14-hydroperoxy-H4-neuroprostane + ascorbate <=> 14-hydroxy-E4-neuroprostane + dehydroascorbic acid + H2O  (cytosol)
   Evidence: PMID 12088281, 10694406

7. MAR01420
   7-hydroperoxy-H4-neuroprostane + ascorbate <=> 7-hydroxy-E4-neuroprostane + dehydroascorbic acid + H2O  (cytosol)
   Evidence: PMID 10694406, 12088281

8. MAR01421
   7-hydroperoxy-H4-neuroprostane + ascorbate <=> 7-hydroxy-D4-neuroprostane + dehydroascorbic acid + H2O  (cytosol)
   Evidence: PMID 12088281, 10694406

9. MAR01422
   10-hydroperoxy-H4-neuroprostane + ascorbate <=> 10-hydroxy-E4-neuroprostane + dehydroascorbic acid + H2O  (cytosol)
   Evidence: PMID 12088281, 10694406

10. MAR01423
   10-hydroperoxy-H4-neuroprostane + ascorbate <=> 10-hydroxy-D4-neuroprostane + dehydroascorbic acid + H2O  (cytosol)
   Evidence: PMID 12088281, 10694406

11. MAR01424
   11-hydroperoxy-H4-neuroprostane + ascorbate <=> 11-hydroxy-E4-neuroprostane + dehydroascorbic acid + H2O  (cytosol)
   Evidence: PMID 10694406, 12088281

12. MAR01425
   11-hydroperoxy-H4-neuroprostane + ascorbate <=> 11-hydroxy-D4-neuroprostane + dehydroascorbic acid + H2O  (cytosol)
   Evidence: PMID 12088281, 10694406

13. MAR01426
   13-hydroperoxy-H4-neuroprostane + ascorbate <=> 13-hydroxy-E4-neuroprostane + dehydroascorbic acid + H2O  (cytosol)
   Evidence: PMID 12088281, 10694406

14. MAR01429
   14-hydroperoxy-H4-neuroprostane + ascorbate <=> 14-hydroxy-D4-neuroprostane + dehydroascorbic acid + H2O  (cytosol)
   Evidence: PMID 12088281, 10694406

15. MAR01432
   20-hydroperoxy-H4-neuroprostane + ascorbate <=> 20-hydroxy-D4-neuroprostane + dehydroascorbic acid + H2O  (cytosol)
   Evidence: PMID 12088281, 10694406

16. MAR01433
   20-hydroperoxy-H4-neuroprostane + ascorbate <=> 20-hydroxy-E4-neuroprostane + dehydroascorbic acid + H2O  (cytosol)
   Evidence: PMID 12088281, 10694406

17. [peptide]-glycine,ascorbate:oxygen oxidoreductase (2-hydroxylating), EC 1.14.17.3
   dehydroascorbic acid + H2O + peptidylamidoglycolate <=> ascorbate + O2 + peptidylglycine  (cytosol)
   Genes: V3C99_004221

18. MAR01406
   11-peroxy-docosahexaenoate + H+ <=> DHA + O2-  (cytosol)
   Evidence: PMID 10694406

19. MAR01407
   14-peroxy-docosahexaenoate + H+ <=> DHA + O2-  (cytosol)
   Evidence: PMID 10694406

20. MAR01408
   16-peroxy-docosahexaenoate + H+ <=> DHA + O2-  (cytosol)
   Evidence: PMID 10694406

21. MAR01409
   17-peroxy-docosahexaenoate + H+ <=> DHA + O2-  (cytosol)
   Evidence: PMID 10694406

22. MAR01410
   2 DHA + 3 O2 => 11-peroxy-docosahexaenoate + 4-hydroperoxy-H4-neuroprostane + H+  (cytosol)
   Evidence: PMID 12088281, 10694406

23. MAR01418
   4-hydroperoxy-H4-neuroprostane + 2 H+ <=> 4-hydroxy-D4-neuroprostane + H2O  (cytosol)
   Evidence: PMID 12088281, 10694406

24. MAR01419
   4-hydroperoxy-H4-neuroprostane + 2 H+ <=> 4-hydroxy-E4-neuroprostane + H2O  (cytosol)
   Evidence: PMID 12088281, 10694406

25. MAR01411
   2 DHA + 3 O2 => 11-peroxy-docosahexaenoate + 7-hydroperoxy-H4-neuroprostane + H+  (cytosol)
   Evidence: PMID 12088281, 10694406

26. MAR01412
   2 DHA + 3 O2 => 10-hydroperoxy-H4-neuroprostane + 14-peroxy-docosahexaenoate + H+  (cytosol)
   Evidence: PMID 12088281, 10694406

27. MAR01413
   2 DHA + 3 O2 => 11-hydroperoxy-H4-neuroprostane + 7-peroxy-docosahexaenoate + H+  (cytosol)
   Evidence: PMID 12088281, 10694406

28. MAR01414
   2 DHA + 3 O2 => 13-hydroperoxy-H4-neuroprostane + 17-peroxy-docosahexaenoate + H+  (cytosol)
   Evidence: PMID 12088281, 10694406

29. MAR01427
   13-hydroperoxy-H4-neuroprostane + 2 H+ <=> 13-hydroxy-D4-neuroprostane + H2O  (cytosol)
   Evidence: PMID 12088281, 10694406

30. MAR01416
   2 DHA + 3 O2 => 14-peroxy-docosahexaenoate + 17-hydroperoxy-H4-neuroprostane + H+  (cytosol)
   Evidence: PMID 12088281, 10694406

31. MAR01430
   17-hydroperoxy-H4-neuroprostane + 2 H+ <=> 17-hydroxy-E4-neuroprostane + H2O  (cytosol)
   Evidence: PMID 12088281, 10694406

32. MAR01431
   17-hydroperoxy-H4-neuroprostane + 2 H+ <=> 17-hydroxy-D4-neuroprostane + H2O  (cytosol)
   Evidence: PMID 12088281, 10694406

33. MAR01417
   2 DHA + 3 O2 => 16-peroxy-docosahexaenoate + 20-hydroperoxy-H4-neuroprostane + H+  (cytosol)
   Evidence: PMID 12088281, 10694406

34. Dextrin 6-alpha-D-glucanohydrolase, EC 3.2.1.3, 3.2.1.10
   dextrin + H2O => dextrin(n-1) + glucose  (cytosol)
   Genes: V3C99_012895 or V3C99_014007

35. Isomaltose 6-alpha-D-glucanohydrolase, EC 3.2.1.10
   H2O + isomaltose => 2 glucose  (extracellular)
   Genes: V3C99_012895
   Evidence: PMID 17194452

36. MAR09466, EC 2.7.1.-
   1-deoxy-1-(N6-lysino)-D-fructose + ATP <=> ADP + fructoselysine-3-phosphate + H+  (cytosol)
   Genes: V3C99_007477 or V3C99_008847
   Evidence: PMID 11016445

37. MAR09467, EC 2.7.1.-
   ADP + fructoseglycine-ketone-3-phosphate + H+ <=> ATP + fructoseglycine  (cytosol)
   Genes: V3C99_007477 or V3C99_008847
   Evidence: PMID 11016445

38. MAR09469, EC 3.4.24.15
   dynorphin A-(1-8) + H2O => dynorphin A-(1-5) + dynorphin A-(6-8)  (cytosol)
   Genes: V3C99_007085
   Evidence: PMID 11284698, 8373360

39. L-iditol:NAD+ 2-oxidoreductase, EC 1.1.1.14
   H+ + L-sorbose + NADH <=> L-iditol + NAD+  (cytosol)
   Genes: V3C99_016930 or V3C99_016950
   Evidence: PMID 6870831

40. 2',3'-Cyclic UMP 3'-nucleotidohydrolase, EC 3.1.4.37
   2,3-cyclic-UMP + H2O => 3-UMP + H+  (cytosol)
   Genes: V3C99_001802
   Evidence: PMID 12225906

41. MAR09473, EC 3.4.17.1, 3.4.17.5
   H2O + neuromedin N => leucine + neuromedin N(1-4)  (cytosol)
   Genes: V3C99_003985
   Evidence: PMID 1309362

42. MAR09476, EC 3.4.19.6
   H2O + TRH => 5-oxoproline + histidyl-prolinamide  (cytosol)
   Genes: V3C99_000364 or V3C99_014873 or V3C99_016500 or V3C99_016501 or V3C99_016502 or V3C99_016503 or V3C99_016506
   Evidence: PMID 10491199

43. MAR09477, EC 3.4.15.1
   H2O + N-acetyl-seryl-aspartyl-lysyl-proline => lysyl-proline + N-acetyl-seryl-aspartate  (cytosol)
   Genes: V3C99_017307
   Evidence: PMID 11244003

44. MAR09478, EC 3.4.15.-
   beta-casomorphin + H2O => beta-casomorphin (1-6) + isoleucine  (cytosol)
   Genes: V3C99_017307
   Evidence: PMID 10969042, 11815627

45. MAR09479, EC 3.4.15.-
   H2O + neocasomorphin => isoleucine + neocasomorphin (1-5)  (cytosol)
   Genes: V3C99_017307
   Evidence: PMID 10969042, 11815627

46. MAR09480, EC 3.4.15.-
   apelin-13 + H2O => apelin-(1-12) + phenylalanine  (cytosol)
   Genes: V3C99_017307
   Evidence: PMID 11815627, 10969042, 11384769

47. MAR09482, EC 3.4.17.1, 3.4.17.5
   H2O + kinetensin => kinetensin 1-8 + leucine  (cytosol)
   Genes: V3C99_003985
   Evidence: PMID 1800960

48. P1,P4-bis(5'-guanosyl)-tetraphosphate guanylylhydrolase, EC 3.6.1.17
   H2O + P1,P4-bis(5-guanosyl)-tetraphosphate => GMP + GTP + 2 H+  (cytosol)
   Genes: V3C99_009208

49. [1,4-(N-Acetyl-beta-D-glucosaminyl)]n glycanohydrolase, EC 3.2.1.14
   chitin + H2O => chitin(n-1) + N-acetylglucosamine  (cytosol)
   Genes: V3C99_017758

50. NAD+:poly(adenosine diphosphate D-ribose)ADP-D-ribosyltransferase, EC 2.4.2.30
   (ADP-D-ribosyl)n+1-acceptor + NAD+ <=> (ADP-D-ribosyl)n-acceptor + H+ + nicotinamide  (cytosol)
   Genes: V3C99_015302

51. Ubiquitin-C-terminal-thiolester hydrolase, EC 3.1.2.15
   H2O + ubiquitin C terminal thiolester => H+ + thiol + ubiquitin  (cytosol)
   Genes: V3C99_000785 or V3C99_000985 or V3C99_001546 or V3C99_002041 or V3C99_002762 or V3C99_003223 or V3C99_005499 or V3C99_005874 or V3C99_010148 or V3C99_011082 or V3C99_011145 or V3C99_012148 or V3C99_012175 or V3C99_015079 or V3C99_017207

52. MAR09491, EC 6.3.2.19
   [protein]-L-lysine + ATP + ubiquitin => [protein]-N-ubiquityllysine + AMP + PPi  (cytosol)
   Genes: (V3C99_012793 and V3C99_013764) or V3C99_000123 or V3C99_000156 or V3C99_000580 or V3C99_001137 or V3C99_001850 or V3C99_002064 or V3C99_002337 or V3C99_002448 or V3C99_002542 or V3C99_002854 or V3C99_003065 or V3C99_003143 or V3C99_003224 or V3C99_003559 or V3C99_003577 or V3C99_003597 or V3C99_003715 or V3C99_004117 or V3C99_004992 or V3C99_005056 or V3C99_005160 or V3C99_005261 or V3C99_006057 or V3C99_006170 or V3C99_006325 or V3C99_006388 or V3C99_006454 or V3C99_006539 or V3C99_006553 or V3C99_006613 or V3C99_006615 or V3C99_007090 or V3C99_007162 or V3C99_007605 or V3C99_008572 or V3C99_008800 or V3C99_009399 or V3C99_009586 or V3C99_010325 or V3C99_010886 or V3C99_010892 or V3C99_010910 or V3C99_011281 or V3C99_011646 or V3C99_011759 or V3C99_012104 or V3C99_012262 or V3C99_012524 or V3C99_013070 or V3C99_013632 or V3C99_014669 or V3C99_015969 or V3C99_016089 or V3C99_016168 or V3C99_016398 or V3C99_016975 or V3C99_019178

53. Peptidylproline cis-trans-isomerase, EC 5.2.1.8
   peptidylproline-(omega=0) <=> peptidylproline-(omega=180)  (cytosol)
   Genes: (V3C99_007437 and V3C99_008746 and V3C99_010186 and V3C99_012929) or V3C99_003218 or V3C99_004261 or V3C99_004346 or V3C99_004678 or V3C99_006538 or V3C99_006663 or V3C99_009160 or V3C99_010197 or V3C99_010446 or V3C99_010856 or V3C99_011481 or V3C99_012446 or V3C99_013659 or V3C99_014162 or V3C99_016456 or V3C99_018260

54. Acetyl-CoA:histone acetyltransferase, EC 2.3.1.48
   CoA + H+ + histone-N6-acetyl-L-lysine <=> acetyl-CoA + histone-L-lysine  (cytosol)
   Genes: V3C99_000051 or V3C99_001014 or V3C99_002040 or V3C99_003014 or V3C99_010406 or V3C99_012047 or V3C99_014077 or V3C99_016430 or V3C99_019148

55. S-palmitoylprotein hydrolase, EC 3.1.2.22
   H2O + S-palmitoylprotein => [protein]-L-cysteine + H+ + palmitate  (cytosol)
   Genes: V3C99_003195 or V3C99_003238

56. DNA-6-O-methylguanine:protein-L-cysteine S-methyltransferase, EC 2.1.1.63
   [protein]-L-cysteine + DNA containing 6-O-methylguanine => [protein]-S-methyl-L-cysteine + DNA containing guanine  (cytosol)
   Genes: V3C99_009320
   Evidence: PMID 34982531

57. S-Adenosyl-L-methionine:protein-L-isoaspartate O-methyltransferase, EC 2.1.1.77
   [protein]-L-isoaspartate-methyl ester + H+ + SAH <=> [protein]-L-isoaspartate + SAM  (cytosol)
   Genes: V3C99_016533

58. NADPH:ferricytochrome oxidoreductase, EC 1.6.2.4
   2 ferrocytochrome C + H+ + NADP+ <=> 2 ferricytochrome C + NADPH  (cytosol)
   Genes: V3C99_002680

59. ATP:rhodopsin phosphotransferase, EC 2.7.11.14
   ATP + rhodopsin => ADP + phosphorhodopsin  (cytosol)
   Genes: V3C99_018421

60. Polynucleotide 3'-phosphohydrolase, EC 3.1.3.32
   3-phosphopolynucleotide + H2O => Pi + polynucleotide  (cytosol)
   Genes: V3C99_009003

61. 5'-Phosphopolynucleotide 5'-phosphohydrolase, EC 3.1.3.33
   5-phosphopolynucleotide + H2O => Pi + polynucleotide  (cytosol)
   Genes: V3C99_015246

62. GTP:mRNA guanylyltransferase, EC 2.7.7.50
   (5)ppPur-mRNA + GTP => G(5)pppR-RNA + PPi  (cytosol)
   Genes: V3C99_015246

63. S-adenosyl-L-methionine:mRNA (guanine-N7-)-methyltransferase, EC 2.1.1.56
   G(5)pppR-RNA + SAM <=> m7G(5')pppR-RNA + SAH  (cytosol)
   Genes: V3C99_003146

64. S-adenosyl-L-methionine:5-(N7-methyl 5-triphosphoguanosine)-(purine-ribonucleotide)-[mRNA] 2-O-methyltransferase, EC 2.1.1.57
   H+ + m7G(5')pppRm-RNA (mRNA containing a 2'-O-methylpurine cap) + SAH <=> m7G(5')pppR-RNA + SAM  (cytosol)
   Genes: V3C99_013086

65. Tetradecanoyl-CoA:glycylpeptide N-tetradecanoyltransferase, EC 2.3.1.97
   CoA + N-tetradecanoylglycylpeptide <=> glycylpeptide + myristoyl-CoA  (cytosol)
   Genes: V3C99_002024

66. Nomega,Nomega'-dimethyl-L-arginine dimethylamidohydrolase, EC 3.5.3.18
   H2O + NG,NG-dimethyl-L-arginine => citrulline + dimethylamine  (cytosol)
   Genes: V3C99_009083 or V3C99_017653

67. N,N,N-trimethylamine,NADPH:oxygen oxidoreductase (N-oxide-forming), EC 1.14.13.8
   NADPH + O2 + trimethylamine => H2O + NADP+ + trimethylamine-N-oxide  (cytosol)
   Genes: V3C99_008333

68. tRNA-guanosine34:queuine tRNA-D-ribosyltransferase, EC 2.4.2.29
   guanine + tRNA-queuine <=> queuine + tRNA-guanine  (cytosol)
   Genes: V3C99_009366 or V3C99_014179

69. S-Adenosyl-L-methionine:tRNA guanine N2-methyltransferase, EC 2.1.1.214, 2.1.1.215, 2.1.1.216
   H+ + SAH + tRNA containing N2-methylguanine <=> SAM + tRNA-guanine  (cytosol)
   Genes: V3C99_008878 or V3C99_015968

70. S-adenosyl-L-methionine:tRNA 5-methylaminomethyl-2-thiouridine methyltransferase, EC 2.8.1.-
   H+ + SAH + tRNA containing 5-methylaminomethyl-2-thiouridylate <=> SAM + tRNA containing 5-aminomethyl-2-thiouridine  (cytosol)
   Genes: V3C99_010071

71. Aminoacyl-tRNA aminoacylhydrolase, EC 3.1.1.29
   H2O + N-substituted aminoacyl tRNA => N-substituted amino acid + tRNA  (cytosol)
   Genes: V3C99_003049 or V3C99_015170

72. delta2-isopentenyl-diphosphate:tRNA isopentenyltransferase, EC 2.5.1.75
   dimethylallyl-PP + tRNA => PPi + tRNA containing 6-isopentenyladenosine  (cytosol)
   Genes: V3C99_002301

73. tRNA-uridine uracilmutase, EC 5.4.99.12
   tRNA-pseudouridine <=> tRNA-uridine  (cytosol)
   Genes: V3C99_009671

74. ATP:beta-adrenergic-receptor phosphotransferase, EC 2.7.11.15
   [beta-adrenergic-receptor] + ATP + H+ => ADP + phospho-[beta adrenergic receptor]  (cytosol)
   Genes: V3C99_001303

75. N4-(beta-N-Acetyl-D-glucosaminyl)-L-asparagine amidohydrolase, EC 3.5.1.26
   H2O + N4-(acetyl-beta-D-glucosaminyl)asparagine => aspartate + H+ + N-acetyl-beta-D-glucosaminylamine  (cytosol)
   Genes: V3C99_005617

76. N-linked-glycopeptide-(N-acetyl-beta-D-glucosaminyl)-L-asparagine amidohydrolase, EC 3.5.1.52
   4-N-(n-acetyl-D-glucosaminyl)-protein + H2O => N-acetyl-beta-D-glucosaminylamine + peptide-L-aspartate  (cytosol)
   Genes: V3C99_002009

77. Peptide-L-aspartate,2-oxoglutarate:oxygen oxidoreductase (3-hydroxylating), EC 1.14.11.16
   AKG + O2 + peptide-L-aspartate => CO2 + peptide-3-hydroxy-L-aspartate + succinate  (cytosol)
   Genes: V3C99_017153

78. Indole-3-acetamide amidohydrolase, EC 3.5.1.4
   (indol-3-yl)acetamide + H2O => H+ + indoleacetate + NH3  (cytosol)
   Genes: V3C99_003314

79. sn-Glycero-3-phospho-1-inositol inositolphosphohydrolase, EC 3.1.4.43
   H2O + sn-glycero-3-phospho-1-inositol => glycerol + H+ + inositol-1-phosphate  (cytosol)
   Genes: V3C99_001841

80. 1-(sn-glycero-3-phospho)-1D-myo-inositol glycerophosphohydrolase, EC 3.1.4.44
   H2O + sn-glycero-3-phospho-1-inositol => H+ + inositol + sn-glycerol-3-phosphate  (cytosol)
   Genes: V3C99_000022

81. MAR09540, EC 4.4.1.16
   dithiothreitol + selenocysteine => alanine + H+ + oxidized dithiothreitol + selenide  (cytosol)
   Genes: V3C99_011220

82. Hydrolysis of Alanylalanine
   H2O + D-alanyl-D-alanine <=> 2 alanine  (cytosol)
   Genes: V3C99_017660
   Evidence: PMID 6993048, 4652039, 4919261, 20178671, 12473676

83. L-arginyl-tRNA(Arg):protein arginyltransferase, EC 2.3.2.8
   H+ + L-arginyl-protein + tRNA(arg) <=> [protein] + L-arginyl-tRNA(arg)  (cytosol)
   Genes: V3C99_004839 or V3C99_005146

84. L-Glutaminyl-peptide gamma-gluramyltransferase (cyclizing), EC 2.3.2.5
   L-glutaminyl-peptide => 5-oxoprolyl-peptide + NH3  (cytosol)
   Genes: V3C99_014667

85. peptide-L-methionine:thioredoxin-disulfide S-oxidoreductase [L-methionine (S)-S-oxide-forming], EC 1.8.4.11
   H2O + oxidized thioredoxin + peptide-L-methionine <=> peptide-L-methionine-(S)-S-oxide + thioredoxin  (cytosol)
   Genes: V3C99_010810

86. S-Adenosyl-L-methionine:2-(3-carboxy-3-aminopropyl)-L-histidine methyltransferase, EC 2.1.1.98
   H+ + peptide-2-[3-carboxy-3-(methylammonio)propyl]-L-histidine + SAH <=> peptide-2-(3-carboxy-3-aminopropyl)-L-histidine + SAM  (cytosol)
   Genes: V3C99_011273

87. [methionine synthase]-methylcob(I)alamin,S-adenosylhomocysteine:NADP+ oxidoreductase, EC 1.16.1.8
   2 [methionine synthase]-cob(II)alamin + NADPH + 2 SAM <=> 2 [methionine synthase]-methylcob(I)alamin + H+ + NADP+ + 2 SAH  (cytosol)
   Genes: V3C99_012834

88. diphospho-myo-inositol-polyphosphate diphosphohydrolase, EC 3.6.1.52
   diphospho-myo-inositol-polyphosphate + H2O => H+ + myo-inositol-polyphosphate + Pi  (cytosol)
   Genes: V3C99_005914

89. MAR09553, EC 1.14.11.4
   AKG + O2 + procollagen-L-lysine => CO2 + procollagen-5-hydroxy-L-lysine + succinate  (cytosol)
   Genes: V3C99_013298

90. (5R)-5-phosphooxy-L-lysine phosphate-lyase (deaminating, EC 4.2.3.134
   H2O + 5-Phosphonooxy-L-lysine => 2-aminoadipate 6-semialdehyde + H+ + NH3 + Pi  (cytosol)
   Genes: V3C99_007180

91. beta-D-Glucosyl-2-coumarinate glucohydrolase, EC 3.2.1.21
   cis-beta-D-glucosyl-2-hydroxycinnamate + H2O => cis-2-hydroxycinnamate + glucose + H+  (cytosol)
   Genes: V3C99_008267

92. MAR09556, EC 3.2.1.23
   H2O + lactose-6-phosphate => lactose + Pi  (extracellular)
   Genes: V3C99_008267 and V3C99_016630 and V3C99_017083
   Evidence: PMID 3109378

93. 2-phosphoglycolate phosphohydrolase, EC 3.1.3.18
   2-phosphoglycolate + H2O => glycolate + Pi  (cytosol)
   Genes: V3C99_016271

94. CTP:choline-phosphate cytidylyltransferase, EC 2.7.7.15
   CTP + H+ + N-trimethyl-2-aminoethylphosphonate => CMP-N-trimethyl-2-aminoethylphosphonate + PPi  (cytosol)
   Genes: V3C99_005448

95. CTP:ethanolamine-phosphate cytidylyltransferase, EC 2.7.7.14
   2-aminoethylphosphonate + CTP + H+ => CMP-2-aminoethylphosphonate + PPi  (cytosol)
   Genes: V3C99_017156

96. Aldehyde:NAD+ oxidoreductase, EC 1.2.1.3
   H2O + NAD+ + perillyl aldehyde => 2 H+ + NADH + perillic acid  (cytosol)
   Genes: V3C99_000187 or V3C99_001712 or V3C99_013685 or V3C99_013686 or V3C99_016653

97. Aldehyde:NAD+ oxidoreductase, EC 1.2.1.4, 1.2.1.5
   H2O + NAD+ + perillyl aldehyde => 2 H+ + NADH + perillic acid  (mitochondria)
   Genes: V3C99_001712 or V3C99_013685 or V3C99_013686

98. trans-2-Methyl-5-isopropylhexa-2,5-dienoyl-CoA hydro-lyase, EC 4.2.1.18
   H2O + trans-2-methyl-5-isopropylhexa-2,5-dienoyl-CoA => 3-hydroxy-2,6-dimethyl-5-methylene-heptanoyl-CoA  (mitochondria)
   Genes: V3C99_008624

99. trans-2-Methyl-5-isopropylhexa-2,5-dienoyl-CoA hydro-lyase, EC 5.3.3.-, 5.3.3.8
   H2O + trans-2-methyl-5-isopropylhexa-2,5-dienoyl-CoA => 3-hydroxy-2,6-dimethyl-5-methylene-heptanoyl-CoA  (peroxisome)
   Genes: V3C99_011883 or V3C99_013974

100. 3-hydroxy-2,6-dimethyl-5-methylene-heptanoyl-CoA hydro-lyase, EC 4.2.1.18
   cis-2-methyl-5-isopropylhexa-2,5-dienoyl-CoA + H2O => 3-hydroxy-2,6-dimethyl-5-methylene-heptanoyl-CoA  (mitochondria)
   Genes: V3C99_008624

101. 3-hydroxy-2,6-dimethyl-5-methylene-heptanoyl-CoA hydro-lyase
   cis-2-methyl-5-isopropylhexa-2,5-dienoyl-CoA + H2O => 3-hydroxy-2,6-dimethyl-5-methylene-heptanoyl-CoA  (peroxisome)
   Genes: V3C99_011883 or V3C99_013974

102. P1,P4-bis(5'-adenosyl)-tetraphosphate adenylohydrolase, EC 3.6.1.17
   H2O + P1,P4-bis(5-adenosyl)-tetraphosphate => AMP + ATP + 2 H+  (cytosol)
   Genes: V3C99_009208

103. (5-glutamyl)-peptide:amino-acid 5-glutamyltransferase, EC 2.3.2.2
   gamma-glutamyl-beta-cyanoalanine + H2O => glutamate + H+ + L-3-cyanoalanine  (extracellular)
   Genes: V3C99_005104
   Evidence: PMID 1968061

104. gamma-glutamyl-beta-aminopropiononitrile amidohydrolase, EC 2.3.2.2
   glutamate + 2 H+ + L-3-cyanoalanine => CO2 + gamma-glutamyl-3-aminopropiononitrile + H2O  (extracellular)
   Genes: V3C99_005104
   Evidence: PMID 1968061

105. MAR09573, EC 2.4.1.17
   4-hydroxy-all-trans-retinyl-acetate + UDP-glucuronate => H+ + rac-4-hydroxy-4-O-(beta-D-glucuronide)-all-trans-retinyl-acetate + UDP  (cytosol)
   Genes: V3C99_007209 or V3C99_007211 or V3C99_007213 or V3C99_007214 or V3C99_007216 or V3C99_007540
   Evidence: PMID 10702251

106. MAR09574, EC 2.4.1.17
   4-hydroxy-all-trans-retinyl-acetate + UDP-glucuronate => H+ + rac-4-hydroxy-4-O-(beta-D-glucuronide)-all-trans-retinyl-acetate + UDP  (endoplasmic reticulum)
   Genes: V3C99_007209 or V3C99_007211 or V3C99_007213 or V3C99_007214 or V3C99_007216 or V3C99_007540
   Evidence: PMID 10702251

107. 5-methyltetrahydropteroyltri-L-glutamate:L-selenohomocysteine Se-methyltransferase, EC 2.1.1.13
   5-methyltetrahydropteroyltri-L-glutamate + selenohomocysteine => selenomethionine + tetrahydropteroyltri-L-glutamate  (cytosol)
   Genes: V3C99_010919

108. Formation of Alanylalanine, EC 6.3.2.4
   ATP + 2 D-alanine => ADP + H+ + Pi + D-alanyl-D-alanine  (cytosol)

109. glutathione:insulin oxidoreductase, EC 5.3.4.1
   2 GSH + insulin-(SS) => GSSG + Insulin-(SH)2  (cytosol)
   Genes: V3C99_002761 or V3C99_004363 or V3C99_005783 or V3C99_016954 or V3C99_017203

110. MAR20009, EC 1.1.1.328, 1.11.1.1, 1.6.5.2
   H+ + NADH + 1,4-benzoquinone => NAD+ + hydroquinone  (nucleus)
   Genes: V3C99_015227

111. MAR20010, EC 1.1.1.328, 1.11.1.1, 1.6.5.2
   H+ + NADH + 1,4-benzoquinone => NAD+ + hydroquinone  (cytosol)
   Genes: V3C99_015227

112. MAR20013, EC 1.1.99.24
   AKG + (S)-3-hydroxybutanoate => acetoacetate + (R)-2-hydroxyglutarate  (mitochondria)
   Genes: V3C99_016776

113. MAR20044, EC 1.1.1.284
   hydroxymethylglutathione + NADP+ => formylglutathione + H+ + NADPH  (cytosol)
   Genes: V3C99_015227

114. MAR20099, EC 3.1.1.106
   H2O + 2-O-acetyl-ADP-D-ribose => H+ + acetate + ADP-ribose  (nucleus)
   Genes: V3C99_014358

115. MAR20100
   H2O + alpha-NAD(+) => H+ + ADP-ribose + nicotinamide  (nucleus)
   Genes: V3C99_014358

116. MAR20101, EC 3.1.1.106
   H2O + 3-O-acetyl-ADP-D-ribose => H+ + acetate + ADP-ribose  (nucleus)
   Genes: V3C99_014358

117. ATP:phosphorylase-b phosphotransferase, EC 2.7.11.19
   2 [phosphorylase B] + 4 ATP => [phosphorylase A] + 4 ADP  (cytosol)
   Genes: (V3C99_000306 and V3C99_002980 and V3C99_008856) or V3C99_000306 or V3C99_002980 or V3C99_016974

118. [Phosphorylase a] phosphohydrolase, EC 3.1.3.17
   [phosphorylase A] + 4 H2O => 2 [phosphorylase B] + 4 H+ + 4 Pi  (cytosol)

119. ATP:myosin-light-chain O-phosphotransferase, EC 2.7.11.18
   [myosin light chain] + ATP => [myosin light chain]-phosphate + ADP  (cytosol)
   Genes: V3C99_017649

120. [Myosin-light-chain]-phosphate phosphohydrolase, EC 3.1.3.53
   [myosin light chain]-phosphate + H2O => [myosin light chain] + H+ + Pi  (cytosol)

121. [Pyruvate dehydrogenase (lipoamide)]-phosphate phosphohydrolase, EC 3.1.3.43
   [pyruvate dehydrogenase (acetyl transferring)]-phosphate + H2O => [pyruvate dehydrogenase (acetyl transferring)] + Pi  (cytosol)
   Genes: V3C99_003837

122. ATP:[pyruvate dehydrogenase (lipoamide)] phosphotransferase, EC 2.7.11.2
   [pyruvate dehydrogenase (acetyl transferring)] + ATP => [pyruvate dehydrogenase (acetyl transferring)]-phosphate + ADP + H+  (cytosol)
   Genes: V3C99_002895

Subsystem: Isolated